Proline degradation in Hymenobacter swuensis DY53

Genome GCF_000576555.1 (Bacteroidota); 2 of 2 orthologous groups present.

- AdhE, Succinate-semialdehyde dehydrogenase (COG1012; EC 1.2.1.16): HSW_RS01945 (WP_044000611.1, 480 aa), HSW_RS04110 (WP_044000934.1, 554 aa), HSW_RS04725 (WP_044001027.1, 508 aa), HSW_RS06685 (WP_044001315.1, 490 aa), HSW_RS08510 (WP_044004353.1, 683 aa), HSW_RS08985 (WP_044001658.1, 513 aa), HSW_RS13825 (WP_052346440.1, 466 aa), HSW_RS18480 (WP_081768491.1, 532 aa), HSW_RS20010 (WP_044003478.1, 482 aa)
  (1) succinate semialdehyde + NADP(+) + H2O = succinate + NADPH + 2 H(+). (2) succinate semialdehyde + NAD(+) + H2O = succinate + NADH + 2 H(+)
- PutA, Proline dehydrogenase (COG0506; EC 1.5.5.2): HSW_RS05850 (WP_044001207.1, 397 aa)
  L-proline + a quinone = (S)-1-pyrroline-5-carboxylate + a quinol + H(+)
